# Aminobenzoate degradation - Acinetobacter piscicola
KEGG pathway apis00627
Organism: Acinetobacter piscicola (Prokaryotes > Bacteria > other Gammaproteobacteria > Acinetobacter)
The steps and any description are KEGG's general ones. This genome's genes are matched to them by orthology.
Only part of this genome's gene assignments is listed here.
Class: Metabolism > Xenobiotics biodegradation and metabolism

Reactions
- Anthranilate => Catechol. Anthranilate + Oxygen + NADH + H+ <=> Catechol + Ammonia + CO2 + NAD+ (R00823, EC 1.14.12.1). Catalysed by anthranilate 1,2-dioxygenase (deaminating, decarboxylating) large subunit: antA (ACDW34_08265); anthranilate 1,2-dioxygenase (deaminating, decarboxylating) small subunit: antB (ACDW34_08260).
- Anthranilate => Catechol. Anthranilate + Oxygen + NADPH + H+ <=> Catechol + Ammonia + CO2 + NADP+ (R00825, EC 1.14.12.1). Catalysed by anthranilate 1,2-dioxygenase (deaminating, decarboxylating) large subunit: antA; anthranilate 1,2-dioxygenase (deaminating, decarboxylating) small subunit: antB.
